One subsystem of AGORA2 Lachnospiraceae nov ERR1022433, a genome-scale metabolic model of Lachnospiraceae nov ERR1022433, version 2.01: 3 reactions and 10 genes.
Reactions are grouped by the subsystem they have in other AGORA2 strains.

reaction | equation | compartment | EC | gene rule | PMID
ATP synthase (four protons for one ATP) | ADP [cytoplasm] + 4 H+ [extracellular] + phosphate [cytoplasm] → ATP [cytoplasm] + H2O [cytoplasm] + 3 H+ [cytoplasm] | several | 3.6.3.14 | unknown gene and ERR1022433.contigs.RAST.CDS.2689 and ERR1022433.contigs.RAST.CDS.2692 and ERR1022433.contigs.RAST.CDS.2691 and ERR1022433.contigs.RAST.CDS.2683 and (ERR1022433.contigs.RAST.CDS.5109 or ERR1022433.contigs.RAST.CDS.2688) and ERR1022433.contigs.RAST.CDS.2690 and unknown genes | -
cytochrome oxidase bd (ubiquinol-8: 2 protons) | 2 H+ [cytoplasm] + 0.5 O2 [cytoplasm] + Ubiquinol-8 [cytoplasm] → H2O [cytoplasm] + 2 H+ [extracellular] + Ubiquinone-8 [cytoplasm] | several | 1.10.3.14 | unknown genes and ERR1022433.contigs.RAST.CDS.4396 and ERR1022433.contigs.RAST.CDS.4397 | -
Nitrate reductase (Ubiquinol-8) | 2 H+ [cytoplasm] + Nitrate [cytoplasm] + Ubiquinol-8 [cytoplasm] → H2O [cytoplasm] + 2 H+ [extracellular] + Nitrite [cytoplasm] + Ubiquinone-8 [cytoplasm] | several | 1.7.99.4 | ERR1022433.contigs.RAST.CDS.210 and unknown genes | -

Genes: ERR1022433.contigs.RAST.CDS.2689, ERR1022433.contigs.RAST.CDS.2692, ERR1022433.contigs.RAST.CDS.2691, ERR1022433.contigs.RAST.CDS.2683, ERR1022433.contigs.RAST.CDS.5109, ERR1022433.contigs.RAST.CDS.2688, ERR1022433.contigs.RAST.CDS.2690, ERR1022433.contigs.RAST.CDS.4396, ERR1022433.contigs.RAST.CDS.4397, ERR1022433.contigs.RAST.CDS.210

Subsystem: Respiration